Organism: Mus musculus (translated from human by orthology)

Regulation collected from pathway and interaction resources:
- Akt1 (RAC-alpha serine/threonine-protein kinase) activates [this gene product] [HPRD, PhosphoPoint, Wang; PMID 11535620]
- Mapk1 (Mitogen-activated protein kinase 1) acts on [this gene product] [SIGNOR, iPTMnet; PMID 22028470]
- Prkaca (cAMP-dependent protein kinase catalytic subunit alpha) acts on [this gene product] [Kinexus; PMID 17564427]
- Signalling regulators without a cited paper, each acts on [this gene product]: Aurkb [PhosphoSite, iPTMnet]; Cdk1 [HPRD, PhosphoSite, iPTMnet, phosphoELM]; Pdk1 [HPRD, PhosphoSite, phosphoELM]
- Signalling regulators without a cited paper, each activates [this gene product]: Capn3 [Wang]
- Ar (Androgen receptor) regulates transcription of [this gene product] [HTRIdb; PMID 20610535]
- Foxp3 (Forkhead box protein P3) regulates transcription of [this gene product] [HTRIdb; PMID 20554955]
- Binding partners, no direction known: [this gene product] [HINT, HuRI; PMID 22940583, 23415230]; Egfr [IntAct, Lit-BM-17; PMID 20029029, 31980649, 24189400]; S100a10 [HINT, IntAct, Lit-BM-17; PMID 23275167, 23415230, 30021884]

Target: Ahnak
Identifier: A0A494BBD5